Organism: Oryza sativa ssp. japonica
Source: MapMan bin assignment (PLAZA 5.0)

Genes assigned to this bin (1):
- LOC4337784 (probable ATP-dependent DNA helicase CHR719)

MapMan bin: Chromatin organisation > nucleosome remodeling > SWI/SNF chromatin remodeling complexes > core modules > ATPase component SYD/BRM/MINU
Identifier: 12.4.1.1.1
Parent bin: Chromatin organisation > nucleosome remodeling > SWI/SNF chromatin remodeling complexes > core modules
